MapMan bin: RNA biosynthesis > transcriptional regulation > C2C2 transcription factor superfamily > GATA trancription factor families > transcription factor (D-GATA)
Species: Oryza sativa Japonica Group
Database: MapMan bin assignment (MapMan store resource 541)
Identifier: 15.5.1.3.3
Parent bin: RNA biosynthesis > transcriptional regulation > C2C2 transcription factor superfamily > GATA trancription factor families

Genes assigned to this bin (1):
- LOC_Os04g46020
